Protein biosynthesis > translation termination
Lupinus albus, MapMan bin assignment (PLAZA 5.0)

Identifier: 17.6
Parent bin: Protein biosynthesis
Child terms with annotated genes: Protein biosynthesis > translation termination > ribosome recycling factor (RLI/ABCE) (3)

Protein biosynthesis > translation termination > ribosome recycling factor (RLI/ABCE) (3):
Lalb_Chr05g0215111 Lalb_Chr09g0325011 Lalb_Chr16g0380391
